Cell cycle organisation > DNA replication > telomere replication > telomerase ribonucleoprotein complex > associated component POT
Allium sativum, MapMan bin assignment (PLAZA 5.0)

Identifier: 13.2.5.1.2
Parent bin: Cell cycle organisation > DNA replication > telomere replication > telomerase ribonucleoprotein complex

Genes assigned to this bin (2):
- Asa6G05916
- Asa6G05800
